Organism: Colletotrichum sojae. Proteins placed by automatic annotation (unreviewed entries).

Sub-pathway: (R)-lactate from methylglyoxal
Step 1 of 2: lactoylglutathione lyase (EC 4.4.1.5). Genes: CSOJ01_01381 (A0A8H6JU02)
  (R)-S-lactoylglutathione = methylglyoxal + glutathione [RHEA:19069]
Step 2 of 2: hydroxyacylglutathione hydrolase (EC 3.1.2.6). Genes: CSOJ01_09619 (A0A8H6J2R7)
  an S-(2-hydroxyacyl)glutathione + H2O = a 2-hydroxy carboxylate + glutathione + H(+) [RHEA:21864]

Pathway: methylglyoxal degradation (secondary metabolite metabolism) in Colletotrichum sojae.
